One subsystem of EMBL GEMs Maribacter antarcticus DSM 21422, a genome-scale metabolic model of Maribacter antarcticus DSM 21422: 95 reactions and 29 genes.
The model file names no subsystems; reactions are grouped by the subsystem or pathway that their identifiers have in BiGG, VMH, KEGG or MetaCyc, so a group may be only a fragment of its pathway.

- 2-Acyl-sn-glycero-3-phosphoglycerol (n-C16:1) [periplasm] -> 2-Acyl-sn-glycero-3-phosphoglycerol (n-C16:1) [cytosol]. 2-Acyl-sn-glycero-3-phosphoglycerol (n-C16:1) transporter via facilitated diffusion (periplasm), no gene assigned.
- 2-Oxobutanoate [cytosol] + H+ [cytosol] -> H+ [periplasm] + 2-Oxobutanoate [periplasm]. 2-oxobutanoate transport out via proton symport (periplasm), no gene assigned.
- H+ [periplasm] + 3-Methylbutanoic acid [periplasm] -> H+ [cytosol] + 3-Methylbutanoic acid [cytosol]. H+/Isovalerate symport (periplasm), encoded by WP_027077669.1.
- Sodium [periplasm] + 3-Methylbutanoic acid [periplasm] -> Sodium [cytosol] + 3-Methylbutanoic acid [cytosol]. Na+/Isovalerate symport (periplasm), encoded by WP_027077669.1.
- H+ [periplasm] + 4-Hydroxybenzaldehyde [periplasm] -> H+ [cytosol] + 4-Hydroxybenzaldehyde [cytosol]. 4-hydroxybenzoaldehyde transport in via proton symport  (periplasm), no gene assigned.
- H+ [periplasm] + 4-Hydroxyphenylacetate [periplasm] -> H+ [cytosol] + 4-Hydroxyphenylacetate [cytosol]. 4 hydroxyphenylacetate transport in via proton symport periplasm, encoded by WP_027078282.1.
- 5-Dehydro-D-gluconate [periplasm] + H+ [periplasm] <-> 5-Dehydro-D-gluconate [cytosol] + H+ [cytosol]. 5-Dehydro-D-gluconate transport via proton symport, reversible (periplasm), encoded by WP_027076965.1.
- Acetate [periplasm] + H+ [periplasm] <-> Acetate [cytosol] + H+ [cytosol]. Acetate reversible transport via proton symport (periplasm), encoded by WP_027077669.1.
- Acetate [periplasm] + Sodium [periplasm] <-> Acetate [cytosol] + Sodium [cytosol]. Na+/Acetate symport (periplasm), encoded by WP_027077669.1.
- Adenine [periplasm] + H+ [periplasm] <-> Adenine [cytosol] + H+ [cytosol]. Adenine transport via proton symport (reversible) (periplasm), encoded by WP_027076036.1.
- ATP [cytosol] + H2O [cytosol] + D-Alanyl-D-alanine [periplasm] -> ADP [cytosol] + D-Alanyl-D-alanine [cytosol] + H+ [cytosol] + Phosphate [cytosol]. D-alanyl-D-alanine (DalaDala) transport via ABC system (periplasm), no gene assigned.
- L-Arabinose [cytosol] + H+ [periplasm] -> H+ [cytosol] + L-Arabinose [periplasm]. L-arabinose transport via proton antiport (periplasm), encoded by WP_027075647.1.
- Agmatine [cytosol] + L-Arginine [periplasm] <-> L-Arginine [cytosol] + Agmatine [periplasm]. Arginine/agmatine antiport (periplasm), encoded by WP_027078126.1.
- L-Asparagine [periplasm] + H+ [periplasm] <-> L-Asparagine [cytosol] + H+ [cytosol]. L-asparagine reversible transport via proton symport (periplasm), no gene assigned.
- L-Aspartate [periplasm] + H+ [periplasm] -> L-Aspartate [cytosol] + H+ [cytosol]. L-aspartate transport in via proton symport (periplasm), encoded by WP_027076128.1.
- Butyrate (n-C4:0) [periplasm] + H+ [periplasm] <-> Butyrate (n-C4:0) [cytosol] + H+ [cytosol]. Butyrate transport via proton symport, reversible (periplasm), encoded by WP_027077669.1.
- Butyrate (n-C4:0) [periplasm] + Sodium [periplasm] -> Butyrate (n-C4:0) [cytosol] + Sodium [cytosol]. Butyrate transport via sodium symport (periplasm), encoded by WP_027077669.1.
- H+ [periplasm] + Benzaldehyde [periplasm] -> H+ [cytosol] + Benzaldehyde [cytosol]. Benzaldehyde transport in via proton symport (periplasm), no gene assigned.
- Succinate [cytosol] + Citrate [periplasm] -> Citrate [cytosol] + Succinate [periplasm]. Citrate transport via succinate antiport (periplasm), encoded by WP_027077660.1.
- CO2 [periplasm] <-> CO2 [cytosol]. CO2 transporter via diffusion (periplasm), spontaneous (no gene).
- D-Alanine [periplasm] + H+ [periplasm] -> D-Alanine [cytosol] + H+ [cytosol]. D-alanine transport in via proton symport (periplasm), no gene assigned.
- H+ [periplasm] + D Arabinose [cytosol] -> H+ [cytosol] + D Arabinose [periplasm]. D-arabinose transport via proton antiport (periplasm), encoded by WP_027075647.1 or WP_027077101.1.
- Ethanol [periplasm] <-> Ethanol [cytosol]. Ethanol reversible transport via diffusion (periplasm), spontaneous (no gene).
- ATP [cytosol] + CoA [cytosol] + H+ [periplasm] + Isobutyrate [periplasm] -> AMP [cytosol] + H+ [cytosol] + Diphosphate [cytosol] + Isobutyryl-CoA [cytosol]. Fatty-acid--CoA ligase (isobutanoate transport via vectoral Co-A coupling), no gene assigned.
- GTP [cytosol] + H2O [cytosol] + Fe2+ [periplasm] -> Fe2+ [cytosol] + GDP [cytosol] + H+ [cytosol] + Phosphate [cytosol]. Iron (II) transport via ABC system (GTP) (periplasm), encoded by WP_027077688.1.
- GTP [cytosol] + H2O [cytosol] + Fe3+ [periplasm] -> Fe3+ [cytosol] + GDP [cytosol] + H+ [cytosol] + Phosphate [cytosol]. Iron (III) transport via ABC system (GTP) (periplasm), encoded by WP_027077688.1.
- L-Fucose [periplasm] + H+ [periplasm] <-> L-Fucose [cytosol] + H+ [cytosol]. L-fucose transport via proton symport (periplasm), encoded by WP_036196258.1.
- ATP [cytosol] + H2O [cytosol] + Sn-Glycero-3-phosphoethanolamine [periplasm] -> ADP [cytosol] + Sn-Glycero-3-phosphoethanolamine [cytosol] + H+ [cytosol] + Phosphate [cytosol]. Sn-glycerol-3-phosphoethanolamine transport via ABC system (periplasm), no gene assigned.
- ATP [cytosol] + H2O [cytosol] + Glycerophosphoglycerol [periplasm] -> ADP [cytosol] + Glycerophosphoglycerol [cytosol] + H+ [cytosol] + Phosphate [cytosol]. Sn-glycerol-3-phosphoglycerol transport via ABC system (periplasm), no gene assigned.
- D-Gluconate [periplasm] + H+ [periplasm] <-> D-Gluconate [cytosol] + H+ [cytosol]. D-gluconate transport via proton symport, reversible (periplasm), encoded by WP_027075512.1 or WP_027076965.1.
- D-Glucose [periplasm] + H+ [periplasm] -> D-Glucose [cytosol] + H+ [cytosol]. D-glucose transport in via proton symport (periplasm), encoded by WP_027077325.1.
- L-Glutamate [periplasm] + H+ [periplasm] <-> L-Glutamate [cytosol] + H+ [cytosol]. L-glutamate transport via proton symport, reversible (periplasm), encoded by WP_027076128.1.
- Phosphate [cytosol] + Glycerol 3-phosphate [periplasm] -> Glycerol 3-phosphate [cytosol] + Phosphate [periplasm]. Glycerol-3-phosphate : phosphate antiporter (periplasm), no gene assigned.
- Glycerol [cytosol] <-> Glycerol [periplasm]. Glycerol transport via channel (periplasm), encoded by WP_027078726.1 (can also be spontaneous).
- Sodium [periplasm] + Bicarbonate [periplasm] -> Bicarbonate [cytosol] + Sodium [cytosol]. Bicarbonate transport (Na/HCO3 cotransport periplasme), encoded by WP_027076727.1 or WP_027076885.1.
- H2O [periplasm] <-> H2O [cytosol]. H2O transport via diffusion (periplasm), spontaneous (no gene).
- H2 [periplasm] <-> H2 [cytosol]. Hydrogen transport diffusion (periplasm), spontaneous (no gene).
- H+ [periplasm] + L-Idonate [periplasm] <-> H+ [cytosol] + L-Idonate [cytosol]. L-idonate transport via proton symport, reversible (periplasm) (EC 3.6.3), encoded by WP_027076965.1.
- H+ [periplasm] + L-Isoleucine [periplasm] <-> H+ [cytosol] + L-Isoleucine [cytosol]. L-isoleucine reversible transport via proton symport (periplasm), encoded by WP_027078848.1.
- H+ [cytosol] + Indole [cytosol] -> H+ [periplasm] + Indole [periplasm]. Indole transport via proton symport, irreversible (periplasm), encoded by WP_027078908.1 or (WP_027078908.1 and WP_027078909.1) or (WP_027078241.1 and WP_027078908.1 and WP_027078909.1).
- Myo-Inositol [periplasm] + Sodium [periplasm] -> Myo-Inositol [cytosol] + Sodium [cytosol]. Na+/myo-inositol symporter (periplasm), encoded by WP_027077206.1.
- ATP [cytosol] + H2O [cytosol] + KDO(2)-lipid IV(A) [cytosol] -> ADP [cytosol] + H+ [cytosol] + Phosphate [cytosol] + KDO(2)-lipid IV(A) [periplasm]. KDO(2)-lipid IV A transport via ABC system (periplasm), encoded by WP_027076183.1 or WP_027076956.1.
- L-alanine-D-glutamate [periplasm] + H+ [periplasm] -> L-alanine-D-glutamate [cytosol] + H+ [cytosol]. L-alanyl-D-glutamate transport in via proton symport (periplasm), encoded by WP_027077035.1.
- L-alanine-L-glutamate [periplasm] + H+ [periplasm] -> L-alanine-L-glutamate [cytosol] + H+ [cytosol]. L-alanyl-L-glutamate transport in via proton symport (periplasm), encoded by WP_027077035.1.
- H+ [periplasm] + L-Leucine [periplasm] <-> H+ [cytosol] + L-Leucine [cytosol]. L-leucine reversible transport via proton symport (periplasm), encoded by WP_027078848.1.
- L-Lysine [cytosol] + H+ [periplasm] -> H+ [cytosol] + L-Lysine [periplasm]. L-lysine transport out via proton antiport (cytoplasm to periplasm), encoded by WP_027078587.1.
- Methanol [periplasm] <-> Methanol [cytosol]. Methanol reversible transport via diffusion (periplasm), spontaneous (no gene).
- Nitrogen [periplasm] <-> Nitrogen [cytosol]. Nitrogen exchange, diffusion (periplasm), no gene assigned.
- Nickel [cytosol] + H+ [periplasm] + Potassium [periplasm] -> H+ [cytosol] + Potassium [cytosol] + Nickel [periplasm]. Nickel transport out via antiport (periplasm), no gene assigned.
- ATP [cytosol] + H2O [cytosol] + 1,2-didodecanoyl-sn-glycerol 3-phosphate [cytosol] -> ADP [cytosol] + H+ [cytosol] + Phosphate [cytosol] + 1,2-didodecanoyl-sn-glycerol 3-phosphate [periplasm]. Phosphatidate transport via ABC system (n-C12:0, periplasm), encoded by WP_027076183.1 or WP_027076956.1 or WP_027078478.1.
- ATP [cytosol] + H2O [cytosol] + 1,2-ditetradecanoyl-sn-glycerol 3-phosphate [cytosol] -> ADP [cytosol] + H+ [cytosol] + Phosphate [cytosol] + 1,2-ditetradecanoyl-sn-glycerol 3-phosphate [periplasm]. Phosphatidate transport via ABC system (n-C14:0, periplasm), encoded by WP_027076183.1 or WP_027076956.1 or WP_027078478.1.
- ATP [cytosol] + H2O [cytosol] + 1,2-ditetradec-7-enoyl-sn-glycerol 3-phosphate [cytosol] -> ADP [cytosol] + H+ [cytosol] + Phosphate [cytosol] + 1,2-ditetradec-7-enoyl-sn-glycerol 3-phosphate [periplasm]. Phosphatidate transport via ABC system (n-C14:1, periplasm), encoded by WP_027076183.1 or WP_027076956.1 or WP_027078478.1.
- ATP [cytosol] + H2O [cytosol] + 1,2-dihexadecanoyl-sn-glycerol 3-phosphate [cytosol] -> ADP [cytosol] + H+ [cytosol] + Phosphate [cytosol] + 1,2-dihexadecanoyl-sn-glycerol 3-phosphate [periplasm]. Phosphatidate transport via ABC system (n-C16:0, periplasm), encoded by WP_027076183.1 or WP_027076956.1 or WP_027078478.1.
- ATP [cytosol] + H2O [cytosol] + 1,2-dihexadec-9-enoyl-sn-glycerol 3-phosphate [cytosol] -> ADP [cytosol] + H+ [cytosol] + Phosphate [cytosol] + 1,2-dihexadec-9-enoyl-sn-glycerol 3-phosphate [periplasm]. Phosphatidate transport via ABC system (n-C16:1, periplasm), encoded by WP_027076183.1 or WP_027076956.1 or WP_027078478.1.
- ATP [cytosol] + H2O [cytosol] + 1,2-dioctadecanoyl-sn-glycerol 3-phosphate [cytosol] -> ADP [cytosol] + H+ [cytosol] + Phosphate [cytosol] + 1,2-dioctadecanoyl-sn-glycerol 3-phosphate [periplasm]. Phosphatidate transport via ABC system (n-C18:0, periplasm), encoded by WP_027076183.1 or WP_027076956.1 or WP_027078478.1.
- ATP [cytosol] + H2O [cytosol] + 1,2-dioctadec-11-enoyl-sn-glycerol 3-phosphate [cytosol] -> ADP [cytosol] + H+ [cytosol] + Phosphate [cytosol] + 1,2-dioctadec-11-enoyl-sn-glycerol 3-phosphate [periplasm]. Phosphatidate transport via ABC system (n-C18:1, periplasm), encoded by WP_027076183.1 or WP_027076956.1 or WP_027078478.1.
- ATP [cytosol] + H2O [cytosol] + Phosphatidylethanolamine (didodecanoyl, n-C12:0) [cytosol] -> ADP [cytosol] + H+ [cytosol] + Phosphate [cytosol] + Phosphatidylethanolamine (didodecanoyl, n-C12:0) [periplasm]. Phosphatidylethanolamine transport via ABC system (n-C12:0, periplasm), encoded by WP_027076183.1 or WP_027076956.1 or WP_027078478.1.
- ATP [cytosol] + H2O [cytosol] + Phosphatidylethanolamine (ditetradecanoyl, n-C14:0) [cytosol] -> ADP [cytosol] + H+ [cytosol] + Phosphate [cytosol] + Phosphatidylethanolamine (ditetradecanoyl, n-C14:0) [periplasm]. Phosphatidylethanolamine transport via ABC system (n-C14:0, periplasm), encoded by WP_027076183.1 or WP_027076956.1 or WP_027078478.1.
- ATP [cytosol] + H2O [cytosol] + Phosphatidylethanolamine (ditetradec-7-enoyl, n-C14:1) [cytosol] -> ADP [cytosol] + H+ [cytosol] + Phosphate [cytosol] + Phosphatidylethanolamine (ditetradec-7-enoyl, n-C14:1) [periplasm]. Phosphatidylethanolamine transport via ABC system (n-C14:1, periplasm), encoded by WP_027076183.1 or WP_027076956.1 or WP_027078478.1.
- ATP [cytosol] + H2O [cytosol] + Phosphatidylethanolamine (dihexadecanoyl, n-C16:0) [cytosol] -> ADP [cytosol] + H+ [cytosol] + Phosphate [cytosol] + Phosphatidylethanolamine (dihexadecanoyl, n-C16:0) [periplasm]. Phosphatidylethanolamine transport via ABC system (n-C16:0, periplasm), encoded by WP_027076183.1 or WP_027076956.1 or WP_027078478.1.
- ATP [cytosol] + H2O [cytosol] + Phosphatidylethanolamine (dihexadec-9enoyl, n-C16:1) [cytosol] -> ADP [cytosol] + H+ [cytosol] + Phosphate [cytosol] + Phosphatidylethanolamine (dihexadec-9enoyl, n-C16:1) [periplasm]. Phosphatidylethanolamine transport via ABC system (n-C16:1, periplasm), encoded by WP_027076183.1 or WP_027076956.1 or WP_027078478.1.
- ATP [cytosol] + H2O [cytosol] + Phosphatidylethanolamine (dioctadecanoyl, n-C18:0) [cytosol] -> ADP [cytosol] + H+ [cytosol] + Phosphate [cytosol] + Phosphatidylethanolamine (dioctadecanoyl, n-C18:0) [periplasm]. Phosphatidylethanolamine transport via ABC system (n-C18:0, periplasm), encoded by WP_027076183.1 or WP_027076956.1 or WP_027078478.1.
- ATP [cytosol] + H2O [cytosol] + Phosphatidylethanolamine (dioctadec-11-enoyl, n-C18:1) [cytosol] -> ADP [cytosol] + H+ [cytosol] + Phosphate [cytosol] + Phosphatidylethanolamine (dioctadec-11-enoyl, n-C18:1) [periplasm]. Phosphatidylethanolamine transport via ABC system (n-C18:1, periplasm), encoded by WP_027076183.1 or WP_027076956.1 or WP_027078478.1.
- ATP [cytosol] + H2O [cytosol] + Phosphatidylglycerol (didodecanoyl, n-C12:0) [cytosol] -> ADP [cytosol] + H+ [cytosol] + Phosphate [cytosol] + Phosphatidylglycerol (didodecanoyl, n-C12:0) [periplasm]. Phosphatidylglycerol transport via ABC system (n-C12:0, periplasm), encoded by WP_027076183.1 or WP_027076956.1 or WP_027078478.1.
- ATP [cytosol] + H2O [cytosol] + Phosphatidylglycerol (ditetradecanoyl, n-C14:0) [cytosol] -> ADP [cytosol] + H+ [cytosol] + Phosphate [cytosol] + Phosphatidylglycerol (ditetradecanoyl, n-C14:0) [periplasm]. Phosphatidylglycerol transport via ABC system (n-C14:0, periplasm), encoded by WP_027076183.1 or WP_027076956.1 or WP_027078478.1.
- ATP [cytosol] + H2O [cytosol] + Phosphatidylglycerol (ditetradec-7-enoyl, n-C14:1) [cytosol] -> ADP [cytosol] + H+ [cytosol] + Phosphate [cytosol] + Phosphatidylglycerol (ditetradec-7-enoyl, n-C14:1) [periplasm]. Phosphatidylglycerol transport via ABC system (n-C14:1, periplasm), encoded by WP_027076183.1 or WP_027076956.1 or WP_027078478.1.
- ATP [cytosol] + H2O [cytosol] + Phosphatidylglycerol (dihexadecanoyl, n-C16:0) [cytosol] -> ADP [cytosol] + H+ [cytosol] + Phosphate [cytosol] + Phosphatidylglycerol (dihexadecanoyl, n-C16:0) [periplasm]. Phosphatidylglycerol transport via ABC system (n-C16:0, periplasm), encoded by WP_027076183.1 or WP_027076956.1 or WP_027078478.1.
- ATP [cytosol] + H2O [cytosol] + Phosphatidylglycerol (dihexadec-9-enoyl, n-C16:1) [cytosol] -> ADP [cytosol] + H+ [cytosol] + Phosphate [cytosol] + Phosphatidylglycerol (dihexadec-9-enoyl, n-C16:1) [periplasm]. Phosphatidylglycerol transport via ABC system (n-C16:1, periplasm), encoded by WP_027076183.1 or WP_027076956.1 or WP_027078478.1.
- ATP [cytosol] + H2O [cytosol] + Phosphatidylglycerol (dioctadecanoyl, n-C18:0) [cytosol] -> ADP [cytosol] + H+ [cytosol] + Phosphate [cytosol] + Phosphatidylglycerol (dioctadecanoyl, n-C18:0) [periplasm]. Phosphatidylglycerol transport via ABC system (n-C18:0, periplasm), encoded by WP_027076183.1 or WP_027076956.1 or WP_027078478.1.
- ATP [cytosol] + H2O [cytosol] + Phosphatidylglycerol (dioctadec-11-enoyl, n-C18:1) [cytosol] -> ADP [cytosol] + H+ [cytosol] + Phosphate [cytosol] + Phosphatidylglycerol (dioctadec-11-enoyl, n-C18:1) [periplasm]. Phosphatidylglycerol transport via ABC system (n-C18:1, periplasm), encoded by WP_027076183.1 or WP_027076956.1 or WP_027078478.1.
- ATP [cytosol] + H2O [cytosol] + Phosphatidylglycerophosphate (didodecanoyl, n-C12:0) [cytosol] -> ADP [cytosol] + H+ [cytosol] + Phosphate [cytosol] + Phosphatidylglycerophosphate (didodecanoyl, n-C12:0) [periplasm]. Phosphatidylglycerophosphate transport via ABC system (n-C12:0, periplasm), encoded by WP_027076183.1 or WP_027076956.1 or WP_027078478.1.
- ATP [cytosol] + H2O [cytosol] + Phosphatidylglycerophosphate (ditetradecanoyl, n-C14:0) [cytosol] -> ADP [cytosol] + H+ [cytosol] + Phosphate [cytosol] + Phosphatidylglycerophosphate (ditetradecanoyl, n-C14:0) [periplasm]. Phosphatidylglycerophosphate transport via ABC system (n-C14:0, periplasm), encoded by WP_027076183.1 or WP_027076956.1 or WP_027078478.1.
- ATP [cytosol] + H2O [cytosol] + Phosphatidylglycerophosphate (ditetradec-7-enoyl, n-C14:1) [cytosol] -> ADP [cytosol] + H+ [cytosol] + Phosphate [cytosol] + Phosphatidylglycerophosphate (ditetradec-7-enoyl, n-C14:1) [periplasm]. Phosphatidylglycerophosphate transport via ABC system (n-C14:1, periplasm), encoded by WP_027076183.1 or WP_027076956.1 or WP_027078478.1.
- ATP [cytosol] + H2O [cytosol] + Phosphatidylglycerophosphate (dihexadecanoyl, n-C16:0) [cytosol] -> ADP [cytosol] + H+ [cytosol] + Phosphate [cytosol] + Phosphatidylglycerophosphate (dihexadecanoyl, n-C16:0) [periplasm]. Phosphatidylglycerophosphate transport via ABC system (n-C16:0, periplasm), encoded by WP_027076183.1 or WP_027076956.1 or WP_027078478.1.
- ATP [cytosol] + H2O [cytosol] + Phosphatidylglycerophosphate (dihexadec-9-enoyl, n-C16:1) [cytosol] -> ADP [cytosol] + H+ [cytosol] + Phosphate [cytosol] + Phosphatidylglycerophosphate (dihexadec-9-enoyl, n-C16:1) [periplasm]. Phosphatidylglycerophosphate transport via ABC system (n-C16:1, periplasm), encoded by WP_027076183.1 or WP_027076956.1 or WP_027078478.1.
- ATP [cytosol] + H2O [cytosol] + Phosphatidylglycerophosphate (dioctadecanoyl, n-C18:0) [cytosol] -> ADP [cytosol] + H+ [cytosol] + Phosphate [cytosol] + Phosphatidylglycerophosphate (dioctadecanoyl, n-C18:0) [periplasm]. Phosphatidylglycerophosphate transport via ABC system (n-C18:0, periplasm), encoded by WP_027076183.1 or WP_027076956.1 or WP_027078478.1.
- ATP [cytosol] + H2O [cytosol] + Phosphatidylglycerophosphate (dioctadec-11-enoyl, n-C18:1) [cytosol] -> ADP [cytosol] + H+ [cytosol] + Phosphate [cytosol] + Phosphatidylglycerophosphate (dioctadec-11-enoyl, n-C18:1) [periplasm]. Phosphatidylglycerophosphate transport via ABC system (n-C18:1, periplasm), encoded by WP_027076183.1 or WP_027076956.1 or WP_027078478.1.
- H2O [cytosol] + Diphosphate [cytosol] -> 2 Phosphate [cytosol] + H+ [periplasm]. Inorganic diphosphatase (one proton translocation) (periplasm) (EC 3.6.1.1), encoded by WP_027077384.1.
- H+ [periplasm] + Propionate (n-C3:0) [periplasm] -> H+ [cytosol] + Propionate (n-C3:0) [cytosol]. H+/Propionate symporter (periplasm), encoded by WP_027077669.1.
- Sodium [periplasm] + Propionate (n-C3:0) [periplasm] -> Sodium [cytosol] + Propionate (n-C3:0) [cytosol]. Na+/Propionate symporter (periplasm), encoded by WP_027077233.1 or WP_027077669.1.
- ATP [cytosol] + H2O [cytosol] + L-Prolinylglycine [periplasm] -> ADP [cytosol] + H+ [cytosol] + Phosphate [cytosol] + L-Prolinylglycine [cytosol]. L-Prolinylglycine (Pro-Gly) transport via ABC system (periplasm), no gene assigned.
- H+ [periplasm] + L-Proline [periplasm] <-> H+ [cytosol] + L-Proline [cytosol]. L-proline reversible transport via proton symport (periplasm), no gene assigned.
- Sodium [periplasm] + L-Proline [periplasm] -> Sodium [cytosol] + L-Proline [cytosol]. Na+/Proline-L symporter (periplasm), encoded by WP_027077233.1.
- H+ [periplasm] + Pyruvate [periplasm] <-> H+ [cytosol] + Pyruvate [cytosol]. Pyruvate reversible transport via proton symport (periplasm), encoded by WP_027077669.1.
- Sodium [periplasm] + Pyruvate [periplasm] -> Sodium [cytosol] + Pyruvate [cytosol]. Pyruvate transport via sodium symport, encoded by WP_027077669.1.
- ATP [cytosol] + H2O [cytosol] + Salmochelin-S4 [cytosol] -> ADP [cytosol] + H+ [cytosol] + Phosphate [cytosol] + Salmochelin-S4 [periplasm]. Salmochelin S4 transport via ABC system periplasm, encoded by WP_027076891.1.
- H+ [periplasm] + 4-Hydroxybenzoate [periplasm] <-> 4-Hydroxybenzoate [cytosol] + H+ [cytosol]. UHBZ1t LPAREN pp RPAREN, no gene assigned.
- Urea [periplasm] <-> Urea [cytosol]. Urea transport via facilitate diffusion (periplasm), encoded by WP_027078726.1.
- H+ [periplasm] + L-Valine [periplasm] <-> H+ [cytosol] + L-Valine [cytosol]. L-valine reversible transport via proton symport (periplasm), encoded by WP_027078848.1.
- H+ [periplasm] + D-Xylose [periplasm] -> H+ [cytosol] + D-Xylose [cytosol]. D-xylose transport in via proton symport (periplasm), encoded by WP_027077325.1.
- H+ [periplasm] + L-Xylulose [periplasm] -> H+ [cytosol] + L-Xylulose [cytosol]. L-xylulose transport in via proton symport (periplasm), no gene assigned.
- Lactose [cytosol] + H+ [periplasm] -> H+ [cytosol] + Lactose [periplasm]. Lactose transport via proton aniport (periplasm), encoded by WP_027075647.1.
- H+ [periplasm] + Lactose [periplasm] <-> H+ [cytosol] + Lactose [cytosol]. Lactose transport via proton symport (periplasm), no gene assigned.
- H+ [periplasm] + Melibiose [periplasm] -> H+ [cytosol] + Melibiose [cytosol]. Melibiose transport in via symport (periplasm), no gene assigned.
- Melibiose [cytosol] + H+ [periplasm] -> H+ [cytosol] + Melibiose [periplasm]. Melibiose transport in via antiport (periplasm), encoded by WP_027075647.1.

Genes: WP_027077669.1, WP_027078282.1, WP_027076965.1, WP_027076036.1, WP_027075647.1, WP_027078126.1, WP_027076128.1, WP_027077660.1, WP_027077101.1, WP_027077688.1, WP_036196258.1, WP_027075512.1, WP_027077325.1, WP_027078726.1, WP_027076727.1, WP_027076885.1, WP_027078848.1, WP_027078908.1, WP_027078909.1, WP_027078241.1, WP_027077206.1, WP_027076183.1, WP_027076956.1, WP_027077035.1, WP_027078587.1, WP_027078478.1, WP_027077384.1, WP_027077233.1, WP_027076891.1

Subsystem: Transport, Inner Membrane